Organism: Abrus precatorius. Proteins placed by automatic annotation (unreviewed entries).

Member: enoyl-CoA hydratase (EC 4.2.1.17); 3-hydroxybutyryl-CoA epimerase (EC 5.1.2.3); Delta(3)-Delta(2)-enoyl-CoA isomerase (EC 5.3.3.8). Genes: LOC113846185 (A0A8B8JF46), LOC113867124 (A0A8B8LSW6)
  a (3S)-3-hydroxyacyl-CoA = a (2E)-enoyl-CoA + H2O [RHEA:16105]
  a 4-saturated-(3S)-3-hydroxyacyl-CoA = a (3E)-enoyl-CoA + H2O [RHEA:20724]
  (3S)-3-hydroxybutanoyl-CoA = (3R)-3-hydroxybutanoyl-CoA [RHEA:21760]
  a (3E)-enoyl-CoA = a 4-saturated (2E)-enoyl-CoA [RHEA:45228]
  a (3Z)-enoyl-CoA = a 4-saturated (2E)-enoyl-CoA [RHEA:45900]
Other members. Genes: LOC113870865 (A0A8B8M3B9)

Pathway: fatty acid beta-oxidation (lipid metabolism) in Abrus precatorius.
